AGORA2 Fusobacterium periodonticum ATCC 33693: Fatty acid oxidation
Organism: Fusobacterium periodonticum ATCC 33693
12 reactions and 7 genes.

reaction | equation | compartment | EC | gene rule | PMID
acetyl-CoA C-acyltransferase (butanoyl-CoA) (r) | Acetyl-CoA + Butanoyl-CoA <=> 3-Oxohexanoyl-CoA + CoA | cytosol | 2.3.1.16 | (FUSPEROL_RS11530 [WP_005975560.1] or FUSPEROL_RS11530) or FUSPEROL_RS11530 | -
acetyl-CoA C-acyltransferase (hexanoyl-CoA) (r) | Acetyl-CoA + Hexanoyl-CoA (n-C6:0CoA) <=> 3-Oxooctanoyl-CoA + CoA | cytosol | 2.3.1.16 | FUSPEROL_RS11530 or FUSPEROL_RS11530 [WP_005975560.1] | -
acetyl-CoA C-acyltransferase (octanoyl-CoA) (r) | Acetyl-CoA + Octanoyl-CoA (n-C8:0CoA) <=> 3-Oxodecanoyl-CoA + CoA | cytosol | 2.3.1.16 | FUSPEROL_RS11530 or FUSPEROL_RS11530 [WP_005975560.1] | -
acetyl-CoA C-acyltransferase (decanoyl-CoA) (r) | Acetyl-CoA + Decanoyl-CoA (n-C10:0CoA) <=> 3-Oxododecanoyl-CoA + CoA | cytosol | 2.3.1.16 | FUSPEROL_RS11530 or FUSPEROL_RS11530 [WP_005975560.1] | -
acetyl-CoA C-acyltransferase (dodecanoyl-CoA) (r) | Acetyl-CoA + Dodecanoyl-CoA (n-C12:0CoA) <=> 3-Oxotetradecanoyl-CoA + CoA | cytosol | 2.3.1.16 | FUSPEROL_RS11530 [WP_005975560.1] or FUSPEROL_RS11530 | -
acetyl-CoA C-acyltransferase (tetradecanoyl-CoA) (r) | Acetyl-CoA + Tetradecanoyl-CoA (n-C14:0CoA) <=> 3-oxopalmitoyl-CoA(4-) + CoA | cytosol | 2.3.1.16 | FUSPEROL_RS11530 or FUSPEROL_RS11530 [WP_005975560.1] | -
Acetyl Coenzyme A Carboxylase | Acetyl-CoA + ATP + Bicarbonate => ADP + H+ + Malonyl-CoA + phosphate | cytosol | 6.4.1.2 | FUSPEROL_RS09140 | -
Malonyl Coenzyme A-Acp Transacylase | acyl carrier protein + Malonyl-CoA <=> CoA + Malonyl-[acyl-carrier protein] | cytosol | 2.3.1.85 | fabD [WP_039984954.1] or fabD [FUSPEROL_RS11475] | -
Acetyl Coenzyme A Acp Transacylase | acyl carrier protein + Acetyl-CoA <=> Acetyl-ACP + CoA | cytosol | 2.3.1.38 | fabF [FUSPEROL_RS11485] and FUSPEROL_RS11470 | -
(3S)-3-Hydroxyacyl-CoA:NAD+ oxidoreductase | (S)-3-Hydroxyacyl-CoA + NAD+ <=> 3-Oxoacyl-CoA + H+ + NADH | cytosol | - | FUSPEROL_RS11980 | -
(S)-3-Hydroxybutanoyl-CoA:NADP+ oxidoreductase | 3-Hydroxybutanoyl-CoA + NADP+ <=> Acetoacetyl-CoA + 2 H+ + NADPH | cytosol | - | FUSPEROL_RS11980 [WP_005975725.1] or FUSPEROL_RS11980 | -
Palmitoyl-CoA:retinol O-acyltransferase | O2 + Palmitoyl-CoA (n-C16:0CoA) + All-trans-Retinol => Retinyl Palmitate + CoA + H2O | cytosol | - | pta [WP_005972993.1] or pta [FUSPEROL_RS06020] | -

Genes: FUSPEROL_RS11530, FUSPEROL_RS09140, fabF, FUSPEROL_RS11470, FUSPEROL_RS11980, fabD, pta